Organism: Kluyveromyces dobzhanskii CBS 2104. Proteins placed by automatic annotation (unreviewed entries).

Sub-pathway: XMP from IMP
Step 1 of 1: IMP dehydrogenase (EC 1.1.1.205). Genes: KLDO_g574 (A0A0A8L261)
  IMP + NAD(+) + H2O = XMP + NADH + H(+) [RHEA:11708]

Pathway: XMP biosynthesis via de novo pathway (purine metabolism) in Kluyveromyces dobzhanskii CBS 2104.
